UDP-alpha-D-glucuronate biosynthesis in Ipomoea batatas

Class: Nucleotide-sugar biosynthesis. Proteins placed by automatic annotation (unreviewed entries).

Sub-pathway: UDP-alpha-D-glucuronate from UDP-alpha-D-glucose
Step 1 of 1: UDP-glucose 6-dehydrogenase (EC 1.1.1.22). Genes: UDPGH9 (S4WZY5), UDPGH14 (S4WZZ0), UDPGH19 (S4WZZ6), UDPGH3 (S4X1J9), UDPGH8 (S4X1K1), UDPGH13 (S4X1K3), UDPGH18 (S4X1K8), UDPGH2 (S4X523), UDPGH17 (S4X533), UDPGH22 (S4X536), UDPGH10 (S4X741), UDPGH15 (S4X745)
  UDP-alpha-D-glucose + 2 NAD(+) + H2O = UDP-alpha-D-glucuronate + 2 NADH + 3 H(+) [RHEA:23596]
